Organism: Litoreibacter roseus. Proteins placed by automatic annotation (unreviewed entries).

Sub-pathway: L-tryptophan from chorismate
Step 1 of 5: anthranilate synthase (EC 4.1.3.27). Genes: trpE (KIN_39340, A0A6N6JLW1)
  chorismate + L-glutamine = anthranilate + pyruvate + L-glutamate + H(+) [RHEA:21732]
Step 2 of 5: anthranilate phosphoribosyltransferase (EC 2.4.2.18). Genes: trpD (KIN_39310, A0A6N6JLM0)
  N-(5-phospho-beta-D-ribosyl)anthranilate + diphosphate = 5-phospho-alpha-D-ribose 1-diphosphate + anthranilate [RHEA:11768]
Step 3 of 5: phosphoribosylanthranilate isomerase (EC 5.3.1.24). Genes: trpF (KIN_01690, A0A6N6JA86)
  N-(5-phospho-beta-D-ribosyl)anthranilate = 1-(2-carboxyphenylamino)-1-deoxy-D-ribulose 5-phosphate [RHEA:21540]
Step 4 of 5: indole-3-glycerol-phosphate synthase (EC 4.1.1.48). Genes: trpC (KIN_39300, A0A6N6JKL1)
  1-(2-carboxyphenylamino)-1-deoxy-D-ribulose 5-phosphate + H(+) = (1S,2R)-1-C-(indol-3-yl)glycerol 3-phosphate + CO2 + H2O [RHEA:23476]
Step 5 of 5: tryptophan synthase (EC 4.2.1.20). Genes: trpB (KIN_01700, A0A6N6JAE7), trpA (KIN_01860, A0A6N6JD31)
  (1S,2R)-1-C-(indol-3-yl)glycerol 3-phosphate + L-serine = D-glyceraldehyde 3-phosphate + L-tryptophan + H2O [RHEA:10532]

Pathway: L-tryptophan biosynthesis (amino-acid biosynthesis) in Litoreibacter roseus.
